Ubiquinone biosynthesis in Hypericibacter terrae

Class: Cofactor biosynthesis. Proteins placed by automatic annotation (unreviewed entries).

Member: 4-hydroxybenzoate polyprenyltransferase (EC 2.5.1.39). Genes: ubiA (FRZ44_07720, A0A5J6MDE8)
  all-trans-octaprenyl diphosphate + 4-hydroxybenzoate = 4-hydroxy-3-(all-trans-octaprenyl)benzoate + diphosphate [RHEA:27782]
Member: 2-methoxy-6-polyprenyl-1,4-benzoquinol methylase (EC 2.1.1.201); demethylmenaquinone methyltransferase (EC 2.1.1.163). Genes: ubiE (FRZ44_53950, A0A5J6MVC0)
  a 2-methoxy-6-(all-trans-polyprenyl)benzene-1,4-diol + S-adenosyl-L-methionine = a 5-methoxy-2-methyl-3-(all-trans-polyprenyl)benzene-1,4-diol + S-adenosyl-L-homocysteine + H(+) [RHEA:28286]
  a 2-demethylmenaquinol + S-adenosyl-L-methionine = a menaquinol + S-adenosyl-L-homocysteine + H(+) [RHEA:42640]
Member: 3-demethylubiquinol 3-O-methyltransferase (EC 2.1.1.64); 2-polyprenyl-6-hydroxyphenol methylase (EC 2.1.1.222). Genes: ubiG (FRZ44_44690, A0A5J6MWE7)
  a 3-demethylubiquinol + S-adenosyl-L-methionine = a ubiquinol + S-adenosyl-L-homocysteine + H(+) [RHEA:44380]
  a 3-(all-trans-polyprenyl)benzene-1,2-diol + S-adenosyl-L-methionine = a 2-methoxy-6-(all-trans-polyprenyl)phenol + S-adenosyl-L-homocysteine + H(+) [RHEA:31411]
Member: 3-demethoxyubiquinol 3-hydroxylase (EC 1.14.99.60). Genes: coq7 (FRZ44_46040, A0A5J6MQ49)
  a 5-methoxy-2-methyl-3-(all-trans-polyprenyl)benzene-1,4-diol + AH2 + O2 = a 3-demethylubiquinol + A + H2O [RHEA:50908]
Other members. Genes: FRZ44_52580 (A0A5J6MRI2), FRZ44_53940 (A0A5J6MRV5)
